Organism: Rattus norvegicus (translated from human by orthology)
Modification: phosphorylation
Evidence: text mining, prediction, high-throughput screens or automatic expansion of pathway diagrams; not curated as such by hand; the effect may be indirect

Proteins and sites reported downstream:
Gja1: Ser368 [REACH; PMID 26762268]

Upstream protein: S1pr3